# Lysine biosynthesis - Petroclostridium sp. X23
KEGG pathway petr00300
Organism: Petroclostridium sp. X23 (Prokaryotes > Bacteria > Clostridia > Petroclostridium)
The steps and any description are KEGG's general ones. This genome's genes are matched to them by orthology.
Class: Metabolism > Amino acid metabolism

[Lysine biosynthesis, DAP aminotransferase pathway, aspartate => lysine (module M00527, complete in this genome)]
(1) L-Aspartate => 4-Phospho-L-aspartate. ATP + L-Aspartate <=> ADP + 4-Phospho-L-aspartate (R00480, EC 2.7.2.4). Catalysed by aspartate kinase: QKW49_14040.
(2) 4-Phospho-L-aspartate => L-Aspartate 4-semialdehyde. L-Aspartate 4-semialdehyde + Orthophosphate + NADP+ <=> 4-Phospho-L-aspartate + NADPH + H+ (R02291, EC 1.2.1.11). Catalysed by aspartate-semialdehyde dehydrogenase: QKW49_25090.
(3) L-Aspartate 4-semialdehyde => (2S,4S)-4-Hydroxy-2,3,4,5-tetrahydrodipicolinate. L-Aspartate 4-semialdehyde + Pyruvate <=> (2S,4S)-4-Hydroxy-2,3,4,5-tetrahydrodipicolinate + H2O (R10147, EC 4.3.3.7). Catalysed by 4-hydroxy-tetrahydrodipicolinate synthase: QKW49_10055, dapA (QKW49_17590), dapA (QKW49_19585), dapA (QKW49_19730), QKW49_19775, dapA (QKW49_25085).
(4) (2S,4S)-4-Hydroxy-2,3,4,5-tetrahydrodipicolinate => 2,3,4,5-Tetrahydrodipicolinate. 2,3,4,5-Tetrahydrodipicolinate + NAD+ + H2O <=> (2S,4S)-4-Hydroxy-2,3,4,5-tetrahydrodipicolinate + NADH + H+ (R04198, EC 1.17.1.8). Catalysed by 4-hydroxy-tetrahydrodipicolinate reductase: dapB (QKW49_13400), dapB (QKW49_25080). Alternatively: 2,3,4,5-Tetrahydrodipicolinate + NADP+ + H2O <=> (2S,4S)-4-Hydroxy-2,3,4,5-tetrahydrodipicolinate + NADPH + H+ (R04199, EC 1.17.1.8). Catalysed by 4-hydroxy-tetrahydrodipicolinate reductase: dapB.
(5) 2,3,4,5-Tetrahydrodipicolinate <=> LL-2,6-Diaminoheptanedioate. LL-2,6-Diaminoheptanedioate + 2-Oxoglutarate <=> 2,3,4,5-Tetrahydrodipicolinate + L-Glutamate + H2O (R07613, EC 2.6.1.83). Catalysed by LL-diaminopimelate aminotransferase: QKW49_11715.
(6) LL-2,6-Diaminoheptanedioate <=> meso-2,6-Diaminoheptanedioate (R02735, EC 5.1.1.7). Catalysed by diaminopimelate epimerase: dapF (QKW49_11720).
(7) meso-2,6-Diaminoheptanedioate => L-Lysine. meso-2,6-Diaminoheptanedioate <=> L-Lysine + CO2 (R00451, EC 4.1.1.20). Catalysed by diaminopimelate decarboxylase: lysA (QKW49_01330), QKW49_23615.

[Lysine biosynthesis, succinyl-DAP pathway, aspartate => lysine (module M00016, partly present)]
(1) L-Aspartate => 4-Phospho-L-aspartate. Reaction R00480 (QKW49_14040), as in step 1 of module M00527.
(2) 4-Phospho-L-aspartate => L-Aspartate 4-semialdehyde. Reaction R02291 (QKW49_25090), as in step 2 of module M00527.
(3) L-Aspartate 4-semialdehyde => (2S,4S)-4-Hydroxy-2,3,4,5-tetrahydrodipicolinate. Reaction R10147 (QKW49_10055, dapA, QKW49_19775), as in step 3 of module M00527.
(4) (2S,4S)-4-Hydroxy-2,3,4,5-tetrahydrodipicolinate => 2,3,4,5-Tetrahydrodipicolinate. Reaction R04198 (dapB), as in step 4 of module M00527. Alternatively: Reaction R04199 (dapB), as in step 4 of module M00527.
(5) 2,3,4,5-Tetrahydrodipicolinate => N-Succinyl-2-L-amino-6-oxoheptanedioate. Reaction R04365. No gene is listed for this step.
(6) N-Succinyl-2-L-amino-6-oxoheptanedioate <=> N-Succinyl-LL-2,6-diaminoheptanedioate. N-Succinyl-LL-2,6-diaminoheptanedioate + 2-Oxoglutarate <=> N-Succinyl-2-L-amino-6-oxoheptanedioate + L-Glutamate (R04475, EC 2.6.1.17). Catalysed by acetylornithine/N-succinyldiaminopimelate aminotransferase: QKW49_21800.
(7) N-Succinyl-LL-2,6-diaminoheptanedioate => LL-2,6-Diaminoheptanedioate. N-Succinyl-LL-2,6-diaminoheptanedioate + H2O <=> Succinate + LL-2,6-Diaminoheptanedioate (R02734, EC 3.5.1.18). Catalysed by succinyl-diaminopimelate desuccinylase: pepV (QKW49_07515).
(8) LL-2,6-Diaminoheptanedioate <=> meso-2,6-Diaminoheptanedioate. Reaction R02735 (dapF), as in step 6 of module M00527.
(9) meso-2,6-Diaminoheptanedioate => L-Lysine. Reaction R00451 (lysA, QKW49_23615), as in step 7 of module M00527.

[Further reactions]
* 2-Oxoadipate <=> L-2-Aminoadipate. L-2-Aminoadipate + 2-Oxoglutarate <=> 2-Oxoadipate + L-Glutamate (R01939, EC 2.6.1.39). Catalysed by 2-aminoadipate transaminase: QKW49_08270, QKW49_17280.
* meso-2,6-Diaminoheptanedioate => UDP-N-acetylmuramoyl-L-alanyl-gamma-D-glutamyl-meso-2,6-diaminopimelate. ATP + UDP-N-acetylmuramoyl-L-alanyl-D-glutamate + meso-2,6-Diaminoheptanedioate <=> ADP + Orthophosphate + UDP-N-acetylmuramoyl-L-alanyl-gamma-D-glutamyl-meso-2,6-diaminopimelate (R02788, EC 6.3.2.13). Catalysed by UDP-N-acetylmuramoyl-L-alanyl-D-glutamate--2,6-diaminopimelate ligase: QKW49_24360.
* UDP-N-acetylmuramoyl-L-alanyl-gamma-D-glutamyl-meso-2,6-diaminopimelate => UDP-N-acetylmuramoyl-L-alanyl-D-glutamyl-6-carboxy-L-lysyl-D-alanyl-D-alanine. ATP + UDP-N-acetylmuramoyl-L-alanyl-gamma-D-glutamyl-meso-2,6-diaminopimelate + D-Alanyl-D-alanine <=> ADP + Orthophosphate + UDP-N-acetylmuramoyl-L-alanyl-D-glutamyl-6-carboxy-L-lysyl-D-alanyl-D-alanine (R04617, EC 6.3.2.10). Catalysed by UDP-N-acetylmuramoyl-tripeptide--D-alanyl-D-alanine ligase: murF (QKW49_24365).
* L-Homoserine <=> L-Aspartate 4-semialdehyde. L-Homoserine + NAD+ <=> L-Aspartate 4-semialdehyde + NADH + H+ (R01773, EC 1.1.1.3). Catalysed by homoserine dehydrogenase: QKW49_11125, QKW49_12280.
* L-Homoserine <=> L-Aspartate 4-semialdehyde. L-Homoserine + NADP+ <=> L-Aspartate 4-semialdehyde + NADPH + H+ (R01775, EC 1.1.1.3). Catalysed by homoserine dehydrogenase: QKW49_11125, QKW49_12280.

[Modules complete in this genome]
* Lysine biosynthesis, DAP aminotransferase pathway, aspartate => lysine (M00527)
